Organism: Anaerocolumna aminovalerica. Proteins placed by automatic annotation (unreviewed entries).

Sub-pathway: acetyl-CoA from myo-inositol
Step 1 of 7: inositol 2-dehydrogenase (EC 1.1.1.18); D-chiro-inositol 1-dehydrogenase (EC 1.1.1.369). Genes: iolG (SAMN04489757_12161, A0A1I5GQA7)
  myo-inositol + NAD(+) = scyllo-inosose + NADH + H(+) [RHEA:16949]
  1D-chiro-inositol + NAD(+) = scyllo-inosine + NADH + H(+) [RHEA:25832]
Step 2 of 7: myo-inosose-2 dehydratase (EC 4.2.1.44). Genes: iolE (SAMN04489757_12156, A0A1I5GPR8)
  scyllo-inosose = 3D-3,5/4-trihydroxycyclohexane-1,2-dione + H2O [RHEA:14065]
Step 5 of 7: 5-dehydro-2-deoxygluconokinase (EC 2.7.1.92). Genes: iolC (SAMN04489757_12153, A0A1I5GPP4)
  5-dehydro-2-deoxy-D-gluconate + ATP = 6-phospho-5-dehydro-2-deoxy-D-gluconate + ADP + H(+) [RHEA:13497]

Pathway: myo-inositol degradation into acetyl-CoA (polyol metabolism) in Anaerocolumna aminovalerica.
